Upstream protein: IL17A
Organism: Homo sapiens
Modification: phosphorylation
Evidence: text mining, prediction, high-throughput screens or automatic expansion of pathway diagrams; not curated as such by hand; the effect may be indirect
Protein name: Interleukin-17A

Proteins and sites reported downstream:
CEBPB: Thr235 [REACH, Sparser; PMID 21084215, 26374165]
MAP3K7: Thr187 [Sparser; PMID 28106845]
NOS3: Thr495 [REACH, Sparser; PMID 23263331, 28360962]
PRKCA: Ser657 [Sparser; PMID 30683702]
RELA: Ser536 [REACH, Sparser; PMID 23956759]
SGK1: Ser78 [Sparser; PMID 27141060, 33666761]
STAT1: Tyr701 [REACH; PMID 26677135]; Ser727 [REACH; PMID 26677135]
STAT3: Tyr705 [Sparser]